# Porphyrin metabolism - Cytobacillus pseudoceanisediminis
KEGG pathway cpss00860
Organism: Cytobacillus pseudoceanisediminis (Prokaryotes > Bacteria > Bacilli > Cytobacillus)
Projected from a reference pathway through KEGG orthologs, so not all of it need apply to this organism.
Only part of this genome's gene assignments is listed here.
Class: Metabolism > Metabolism of cofactors and vitamins

## Reactions
- Uroporphyrinogen III => Precorrin 2. 2 S-Adenosyl-L-methionine + Uroporphyrinogen III <=> 2 S-Adenosyl-L-homocysteine + Precorrin 2 (R03194, EC 2.1.1.107). Catalysed by uroporphyrin-III C-methyltransferase: cobA (M5V91_06110), cobA (M5V91_07660).
- Cobalt-sirohydrochlorin => Cobalt-factor III. Cobalt-sirohydrochlorin + S-Adenosyl-L-methionine <=> Cobalt-factor III + S-Adenosyl-L-homocysteine (R05808, EC 2.1.1.151). Catalysed by precorrin-2/cobalt-factor-2 C20-methyltransferase: cobI (M5V91_06085).
- Cobalt-precorrin 4 => Cobalt-precorrin 5A. Cobalt-precorrin 4 + S-Adenosyl-L-methionine <=> Cobalt-precorrin 5A + S-Adenosyl-L-homocysteine (R05810, EC 2.1.1.271). Catalysed by precorrin-4/cobalt-precorrin-4 C11-methyltransferase: cobM (M5V91_06090).
- Cobalt-precorrin 6 => Cobalt-dihydro-precorrin 6. Cobalt-precorrin 6 + NADH + H+ <=> Cobalt-dihydro-precorrin 6 + NAD+ (R05812, EC 1.3.1.106). Catalysed by precorrin-6A/cobalt-precorrin-6A reductase: cobK (M5V91_06065).
- Cobyrinate => Cob(II)yrinate a,c diamide. Cobyrinate + 2 L-Glutamine + 2 ATP + 2 H2O <=> Cob(II)yrinate a,c diamide + 2 L-Glutamate + 2 ADP + 2 Orthophosphate (R05815, EC 6.3.5.11). Catalysed by cobyrinic acid a,c-diamide synthase: M5V91_06100.
- Precorrin 2 => Precorrin 3A. S-Adenosyl-L-methionine + Precorrin 2 <=> S-Adenosyl-L-homocysteine + Precorrin 3A + H+ (R03948, EC 2.1.1.130). Catalysed by precorrin-2/cobalt-factor-2 C20-methyltransferase: cobI.
- Precorrin 4 => Precorrin 5. S-Adenosyl-L-methionine + Precorrin 4 <=> S-Adenosyl-L-homocysteine + Precorrin 5 (R05181, EC 2.1.1.133). Catalysed by precorrin-4/cobalt-precorrin-4 C11-methyltransferase: cobM.
- Precorrin 6X => Precorrin 6Y. Precorrin 6Y + NADP+ <=> Precorrin 6X + NADPH + H+ (R05150, EC 1.3.1.54). Catalysed by precorrin-6A/cobalt-precorrin-6A reductase: cobK.
- Hydrogenobyrinate => Hydrogenobyrinate a,c diamide. Hydrogenobyrinate + 2 L-Glutamine + 2 ATP + 2 H2O <=> Hydrogenobyrinate a,c diamide + 2 Orthophosphate + 2 L-Glutamate + 2 ADP (R05224, EC 6.3.5.9). Catalysed by cobyrinic acid a,c-diamide synthase: M5V91_06100.
- L-Glutamyl-tRNA(Glu) => (S)-4-Amino-5-oxopentanoate. L-Glutamyl-tRNA(Glu) + NADPH + H+ <=> (S)-4-Amino-5-oxopentanoate + tRNA(Glu) + NADP+ (R04109, EC 1.2.1.70). Catalysed by glutamyl-tRNA reductase: hemA (M5V91_27565).
- 5-Aminolevulinate => Porphobilinogen. 2 5-Aminolevulinate <=> Porphobilinogen + 2 H2O (R00036, EC 4.2.1.24). Catalysed by porphobilinogen synthase: hemB (M5V91_27585).
- Protoporphyrin => Heme. Protoporphyrin + Fe2+ <=> Heme + 2 H+ (R00310, EC 4.98.1.1). Catalysed by protoporphyrin/coproporphyrin ferrochelatase: hemH (M5V91_14420).
- Adenosyl cobyrinate hexaamide => Adenosyl cobinamide. ATP + Adenosyl cobyrinate hexaamide + (R)-1-Aminopropan-2-ol <=> ADP + Orthophosphate + Adenosyl cobinamide (R07302, EC 6.3.1.10). Catalysed by adenosylcobinamide-phosphate synthase: cbiB (M5V91_20970).
- Adenosyl cobyrinate hexaamide => Adenosyl cobinamide phosphate. Adenosyl cobyrinate hexaamide + D-1-Aminopropan-2-ol O-phosphate + ATP <=> Adenosyl cobinamide phosphate + ADP + Orthophosphate (R06529, EC 6.3.1.10). Catalysed by adenosylcobinamide-phosphate synthase: cbiB.
- N1-(5-Phospho-alpha-D-ribosyl)-5,6-dimethylbenzimidazole => alpha-Ribazole. N1-(5-Phospho-alpha-D-ribosyl)-5,6-dimethylbenzimidazole + H2O <=> alpha-Ribazole + Orthophosphate (R04594, EC 3.1.3.73). Catalysed by alpha-ribazole phosphatase: M5V91_20940.
- Coproporphyrin III => Fe-coproporphyrin III. Fe-coproporphyrin III + 2 H+ <=> Coproporphyrin III + Fe2+ (R11329, EC 4.99.1.9). Catalysed by protoporphyrin/coproporphyrin ferrochelatase: hemH.
- Fe-coproporphyrin III => Heme. Fe-coproporphyrin III + 2 S-Adenosyl-L-methionine <=> Heme + 2 CO2 + 2 5'-Deoxyadenosine + 2 L-Methionine (R12002, EC 1.3.98.6). Catalysed by AdoMet-dependent heme synthase: M5V91_14090.
- Heme => Heme O. Heme + H2O + trans,trans-Farnesyl diphosphate <=> Heme O + Diphosphate (R07411, EC 2.5.1.141). Catalysed by heme o synthase: cyoE (M5V91_05175).
- Heme O => Heme A. Heme O + H2O + 2 Acceptor <=> Heme A + 2 Reduced acceptor (R07412, EC 1.17.99.9). Catalysed by heme a synthase: M5V91_13590, M5V91_29315.
- L-Threonine O-3-phosphate => D-1-Aminopropan-2-ol O-phosphate. L-Threonine O-3-phosphate <=> D-1-Aminopropan-2-ol O-phosphate + CO2 (R06530, EC 4.1.1.81). Catalysed by threonine-phosphate decarboxylase: cobD (M5V91_20965).
